Organism: Roseomonas mucosa. Proteins placed by automatic annotation (unreviewed entries).

Sub-pathway: L-histidine from 5-phospho-alpha-D-ribose 1-diphosphate
Step 1 of 9: ATP phosphoribosyltransferase (EC 2.4.2.17). Genes: hisG (APZ41_003285, A0A1S8D8B0)
  1-(5-phospho-beta-D-ribosyl)-ATP + diphosphate = 5-phospho-alpha-D-ribose 1-diphosphate + ATP [RHEA:18473]
Step 2 of 9: phosphoribosyl-ATP diphosphatase (EC 3.6.1.31). Genes: hisE (APZ41_006100, A0A1S8D9U5)
  1-(5-phospho-beta-D-ribosyl)-ATP + H2O = 1-(5-phospho-beta-D-ribosyl)-5'-AMP + diphosphate + H(+) [RHEA:22828]
Step 3 of 9: phosphoribosyl-AMP cyclohydrolase (EC 3.5.4.19); phosphoribosyl-ATP diphosphatase (EC 3.6.1.31). Genes: hisI (APZ41_010690, A0A1S8D6J7)
  1-(5-phospho-beta-D-ribosyl)-5'-AMP + H2O = 1-(5-phospho-beta-D-ribosyl)-5-[(5-phospho-beta-D-ribosylamino)methylideneamino]imidazole-4-carboxamide [RHEA:20049]
  1-(5-phospho-beta-D-ribosyl)-ATP + H2O = 1-(5-phospho-beta-D-ribosyl)-5'-AMP + diphosphate + H(+) [RHEA:22828]
Step 4 of 9: 1-(5-phosphoribosyl)-5-[(5-phosphoribosylamino)methylideneamino]imidazole-4-carboxamide isomerase (EC 5.3.1.16). Genes: hisA (APZ41_006140, A0A1S8D6Z2)
  1-(5-phospho-beta-D-ribosyl)-5-[(5-phospho-beta-D-ribosylamino)methylideneamino]imidazole-4-carboxamide = 5-[(5-phospho-1-deoxy-D-ribulos-1-ylimino)methylamino]-1-(5-phospho-beta-D-ribosyl)imidazole-4-carboxamide [RHEA:15469]
Step 5 of 9: imidazole glycerol-phosphate synthase (EC 4.3.2.10). Genes: hisF (APZ41_006105, A0A1S8D8T6)
  5-[(5-phospho-1-deoxy-D-ribulos-1-ylimino)methylamino]-1-(5-phospho-beta-D-ribosyl)imidazole-4-carboxamide + L-glutamine = D-erythro-1-(imidazol-4-yl)glycerol 3-phosphate + 5-amino-1-(5-phospho-beta-D-ribosyl)imidazole-4-carboxamide + L-glutamate + H(+) [RHEA:24793]
Step 5 of 9: imidazole glycerol-phosphate synthase (EC 4.3.2.10); glutaminase (EC 3.5.1.2). Genes: hisH (APZ41_006150, A0A1S8D6Y9)
  5-[(5-phospho-1-deoxy-D-ribulos-1-ylimino)methylamino]-1-(5-phospho-beta-D-ribosyl)imidazole-4-carboxamide + L-glutamine = D-erythro-1-(imidazol-4-yl)glycerol 3-phosphate + 5-amino-1-(5-phospho-beta-D-ribosyl)imidazole-4-carboxamide + L-glutamate + H(+) [RHEA:24793]
  L-glutamine + H2O = L-glutamate + NH4(+) [RHEA:15889]
Step 6 of 9: imidazoleglycerol-phosphate dehydratase (EC 4.2.1.19). Genes: hisB (APZ41_006160, A0A1S8D8S7)
  D-erythro-1-(imidazol-4-yl)glycerol 3-phosphate = 3-(imidazol-4-yl)-2-oxopropyl phosphate + H2O [RHEA:11040]
Step 7 of 9: histidinol-phosphate transaminase (EC 2.6.1.9). Genes: hisC (APZ41_016080, A0A1S8D1G6)
  L-histidinol phosphate + 2-oxoglutarate = 3-(imidazol-4-yl)-2-oxopropyl phosphate + L-glutamate [RHEA:23744]
Step 9 of 9: histidinol dehydrogenase (EC 1.1.1.23). Genes: hisD (APZ41_003280, A0A1S8D8B3)
  L-histidinol + 2 NAD(+) + H2O = L-histidine + 2 NADH + 3 H(+) [RHEA:20641]

Not placed at a step:
Other members. Genes: hisZ (APZ41_010615, A0A1S8D4F1)

Pathway: L-histidine biosynthesis (amino-acid biosynthesis) in Roseomonas mucosa.
